MapMan bin: Carbohydrate metabolism > starch metabolism > granule initiation > initiation factor (MRC/PII1)
Species: Utricularia gibba
Database: MapMan bin assignment (PLAZA 5.0)
Identifier: 3.2.1.3
Parent bin: Carbohydrate metabolism > starch metabolism > granule initiation

Genes assigned to this bin (1):
- unitig_748.g8080
